Organism: Olea europaea
Source: MapMan bin assignment (PLAZA 5.0)

Dolichol-phosphate biosynthesis (8):
Oeu020768.3, Oeu014465.1, Oeu016939.1, Oeu060416.1, Oeu014466.1, Oeu022426.1, Oeu018486.2, Oeu029897.2

DPMS dolichol-phosphate-mannose synthase complex (3):
Oeu000693.1, Oeu007480.1, Oeu051534.1

Dolichol-phosphate-glucose synthase (2):
Oeu064382.1, Oeu064381.1

Oligosaccharide precursor assembly (18):
Oeu048346.1, Oeu002771.1, Oeu040958.1, Oeu045484.1, Oeu052385.1, Oeu044427.1, Oeu006922.2, Oeu042546.1, Oeu018164.2, Oeu030776.1, Oeu043882.1, Oeu059263.1, Oeu011273.2, Oeu024347.1, Oeu061361.2, Oeu022469.1, Oeu037443.2, Oeu031026.1

Oligosaccharyl transferase (OST) complex (9):
Oeu016525.1 Oeu016872.1 Oeu027093.1 Oeu032561.1 Oeu033862.1 Oeu035116.1 Oeu052043.2 Oeu053162.2 Oeu062065.1

Complex maturation (16):
Oeu060906.1, Oeu019032.1, Oeu010591.2, Oeu001810.2, Oeu057079.1, Oeu064356.1, Oeu036881.1, Oeu021219.1, Oeu054012.1, Oeu057077.1, Oeu006117.1, Oeu019622.1, Oeu028276.1, Oeu036882.3, Oeu023969.1, Oeu050233.1

Paucimannosidic formation (8):
Oeu001227.1, Oeu019656.1, Oeu020242.1, Oeu024944.1, Oeu033245.1, Oeu034727.1, Oeu034888.1, Oeu034889.1

MapMan bin: Protein modification > glycosylation > N-linked glycosylation
Identifier: 18.1.1
Parent bin: Protein modification > glycosylation
Child terms with annotated genes: Protein modification > glycosylation > N-linked glycosylation > dolichol-phosphate biosynthesis (8); Protein modification > glycosylation > N-linked glycosylation > DPMS dolichol-phosphate-mannose synthase complex (3); Protein modification > glycosylation > N-linked glycosylation > dolichol-phosphate-glucose synthase (ALG5) (2); Protein modification > glycosylation > N-linked glycosylation > dolichol-phosphate-linked oligosaccharide precursor assembly (18); Protein modification > glycosylation > N-linked glycosylation > oligosaccharyl transferase (OST) complex (9); Protein modification > glycosylation > N-linked glycosylation > complex N-glycan maturation (16); Protein modification > glycosylation > N-linked glycosylation > paucimannosidic N-glycan formation (8)
